A KEGG organism pathway
Organism: Candidatus Riesia pediculischaeffi (Prokaryotes > Bacteria > Enterobacteria > Riesia)
The steps and any description are KEGG's general ones. This genome's genes are matched to them by orthology.
Only part of this genome's gene assignments is listed here.

Reactions
  2-Methoxy-6-all-trans-polyprenyl-1,4-benzoquinol => 5-Methoxy-2-methyl-3-(all-trans-polyprenyl)benzene-1,4-diol. S-Adenosyl-L-methionine + 2-Methoxy-6-all-trans-polyprenyl-1,4-benzoquinol <=> S-Adenosyl-L-homocysteine + 5-Methoxy-2-methyl-3-(all-trans-polyprenyl)benzene-1,4-diol (R09737, EC 2.1.1.201). Catalysed by demethylmenaquinone methyltransferase / 2-methoxy-6-polyprenyl-1,4-benzoquinol methylase: ubiE (AOQ87_00255).
  Demethylmenaquinol => Menaquinol. Demethylmenaquinol + S-Adenosyl-L-methionine <=> Menaquinol + S-Adenosyl-L-homocysteine (R09736, EC 2.1.1.163). Catalysed by demethylmenaquinone methyltransferase / 2-methoxy-6-polyprenyl-1,4-benzoquinol methylase: ubiE.
  2-Polyprenyl-6-methoxy-1,4-benzoquinone + S-Adenosyl-L-methionine <=> 2-Polyprenyl-3-methyl-6-methoxy-1,4-benzoquinone + S-Adenosyl-L-homocysteine (R08774). Catalysed by demethylmenaquinone methyltransferase / 2-methoxy-6-polyprenyl-1,4-benzoquinol methylase: ubiE.

Name of this pathway: Ubiquinone and other terpenoid-quinone biosynthesis - Candidatus Riesia pediculischaeffi
KEGG pathway rped00130
Class: Metabolism > Metabolism of cofactors and vitamins
